One subsystem of AGORA2 Agrobacterium tumefaciens F2, a genome-scale metabolic model of Agrobacterium tumefaciens F2, version 2.01: 5 reactions and 3 genes.

- Water + Stachyose <-> D-Galactose + Raffinose in the cytosol. a-galactosidase (stachyose) (EC 3.2.1.22), encoded by g.23531.CDS.4684 or g.23531.CDS.4778.
- Water + Raffinose -> D-Galactose + Sucrose in the cytosol. Raffinose galactohydrolase (EC 3.2.1.22), encoded by g.23531.CDS.4684 or g.23531.CDS.4778.
- Water + Sucrose -> D-Fructose + D-glucose in the cytosol. sucrose hydrolyzing enzyme (EC 3.2.1.26), no gene assigned.
- Water + Raffinose -> D-Fructose + Melibiose in the cytosol. raffinose hydrolyzing enzyme (EC 3.2.1.26), encoded by g.23531.CDS.2029.
- Water + Melibiose -> D-Galactose + D-glucose in the cytosol. a-galactosidase (melibiose) (EC 3.2.1.22), encoded by g.23531.CDS.4778 or g.23531.CDS.4684.

Genes: g.23531.CDS.4778, g.23531.CDS.4684, g.23531.CDS.2029

Subsystem: Plant polysaccharide degradation